L-threonine degradation via oxydo-reductase pathway in Marinihelvus fidelis

Class: Amino-acid degradation. Proteins placed by automatic annotation (unreviewed entries).

Sub-pathway: glycine from L-threonine
Step 1 of 2: L-threonine 3-dehydrogenase (EC 1.1.1.103). Genes: tdh (F3N42_04390, A0A5N0TCW8)
  L-threonine + NAD(+) = (2S)-2-amino-3-oxobutanoate + NADH + H(+) [RHEA:13161]
Step 2 of 2: glycine C-acetyltransferase (EC 2.3.1.29). Genes: kbl (F3N42_04395, A0A5N0TDD7)
  glycine + acetyl-CoA = (2S)-2-amino-3-oxobutanoate + CoA [RHEA:20736]
